DTDP-L-rhamnose biosynthesis in Mesorhizobium kowhaii

Class: Carbohydrate biosynthesis. Proteins placed by automatic annotation (unreviewed entries).

Member: dTDP-4-dehydrorhamnose 3,5-epimerase (EC 5.1.3.13). Genes: B5V02_27355 (A0A2W7C1Q2), B5V02_00675 (A0A2W7CBE2)
  dTDP-4-dehydro-6-deoxy-alpha-D-glucose = dTDP-4-dehydro-beta-L-rhamnose [RHEA:16969]
Member: dTDP-4-dehydrorhamnose reductase (EC 1.1.1.133). Genes: B5V02_00665 (A0A2W7CUQ4)
  dTDP-beta-L-rhamnose + NADP(+) = dTDP-4-dehydro-beta-L-rhamnose + NADPH + H(+) [RHEA:21796]
